A KEGG organism pathway
Organism: Gibbsiella quercinecans (Prokaryotes > Bacteria > Enterobacteria > Gibbsiella)
Genes are placed on KEGG's reference pathway by orthology. The organism may not use every step.

Reaction sequence 1 (genes listed for only part of it):
1. L-Lysine => Cadaverine. L-Lysine <=> Cadaverine + CO2 (R00462, EC 4.1.1.18). Catalysed by lysine decarboxylase: AWC35_16875.
2. Cadaverine => 5-Aminopentanal. Cadaverine + 2-Oxoglutarate <=> 5-Aminopentanal + L-Glutamate (R12214, EC 2.6.1.82). Catalysed by putrescine aminotransferase: AWC35_03465.
3. 5-Aminopentanal => 5-Aminopentanoate. 5-Aminopentanal + NAD+ + H2O <=> 5-Aminopentanoate + NADH + H+ (R12215, EC 1.2.1.19). Catalysed by aminobutyraldehyde dehydrogenase: AWC35_17535, AWC35_17560.
4. 5-Aminopentanoate <=> 5-Oxopentanoate. 5-Aminopentanoate + 2-Oxoglutarate <=> 5-Oxopentanoate + L-Glutamate (R02274, EC 2.6.1.48). Catalysed by 4-aminobutyrate aminotransferase / (S)-3-amino-2-methylpropionate transaminase / 5-aminovalerate transaminase: AWC35_03850.
5. 5-Oxopentanoate <=> Glutarate. 5-Oxopentanoate + NAD+ + H2O <=> Glutarate + NADH + H+ (R02401, EC 1.2.1.20). Catalysed by succinate-semialdehyde dehydrogenase / glutarate-semialdehyde dehydrogenase: AWC35_03485, AWC35_14455, gabD (AWC35_15040).
6. Glutarate + 2-Oxoglutarate => (S)-2-Hydroxyglutarate + Succinate. Reaction R12216. No gene is listed for this step.
7. (S)-2-Hydroxyglutarate => 2-Oxoglutarate. Reaction R12217. No gene is listed for this step.

Further reactions:
* Crotonoyl-CoA => (S)-3-Hydroxybutanoyl-CoA. (S)-3-Hydroxybutanoyl-CoA <=> Crotonoyl-CoA + H2O (R03026, EC 4.2.1.17). Catalysed by 3-hydroxyacyl-CoA dehydrogenase / enoyl-CoA hydratase / 3-hydroxybutyryl-CoA epimerase: fadJ (AWC35_19465); 3-hydroxyacyl-CoA dehydrogenase / enoyl-CoA hydratase / 3-hydroxybutyryl-CoA epimerase / enoyl-CoA isomerase: fadB (AWC35_10225).
* (S)-3-Hydroxybutanoyl-CoA <=> Acetoacetyl-CoA. (S)-3-Hydroxybutanoyl-CoA + NAD+ <=> Acetoacetyl-CoA + NADH + H+ (R01975, EC 1.1.1.35). Catalysed by 3-hydroxyacyl-CoA dehydrogenase / enoyl-CoA hydratase / 3-hydroxybutyryl-CoA epimerase: fadJ; 3-hydroxyacyl-CoA dehydrogenase / enoyl-CoA hydratase / 3-hydroxybutyryl-CoA epimerase / enoyl-CoA isomerase: fadB.
* Acetoacetyl-CoA => Acetyl-CoA. 2 Acetyl-CoA <=> CoA + Acetoacetyl-CoA (R00238, EC 2.3.1.9). Catalysed by acetyl-CoA C-acetyltransferase: AWC35_09670, AWC35_17985.
* L-Lysine <=> D-Lysine (R00460, EC 5.1.1.10). Catalysed by amino-acid racemase: AWC35_19145; amino-acid racemase: AWC35_02940.
* [Dihydrolipoyllysine-residue succinyltransferase] S-glutaryldihydrolipoyllysine => Glutaryl-CoA. Glutaryl-CoA + Enzyme N6-(dihydrolipoyl)lysine <=> CoA + [Dihydrolipoyllysine-residue succinyltransferase] S-glutaryldihydrolipoyllysine (R02571, EC 2.3.1.61). Catalysed by 2-oxoglutarate dehydrogenase E2 component (dihydrolipoamide succinyltransferase): AWC35_05420, AWC35_19080.
* Enzyme N6-(dihydrolipoyl)lysine => Enzyme N6-(lipoyl)lysine. Enzyme N6-(dihydrolipoyl)lysine + NAD+ <=> Enzyme N6-(lipoyl)lysine + NADH + H+ (R07618, EC 1.8.1.4). Catalysed by dihydrolipoyl dehydrogenase: AWC35_15870, AWC35_19085.
* (S)-5-Amino-3-oxohexanoic acid => Acetoacetate + L-3-Aminobutyryl-CoA. (S)-5-Amino-3-oxohexanoic acid + Acetyl-CoA <=> L-3-Aminobutyryl-CoA + Acetoacetate (R10564, EC 2.3.1.247). Catalysed by 3-keto-5-aminohexanoate cleavage enzyme: AWC35_17960.
* Acetoacetate + Butanoyl-CoA => Acetoacetyl-CoA. Butanoyl-CoA + Acetoacetate <=> Butanoic acid + Acetoacetyl-CoA (R01365, EC 2.8.3.9). Catalysed by acetate CoA/acetoacetate CoA-transferase alpha subunit: AWC35_17970.
* D-Lysine <=> 6-Amino-2-oxohexanoate. D-Lysine + 2-Oxo acid <=> 6-Amino-2-oxohexanoate + D-Amino acid (R02851, EC 2.6.1.21). Catalysed by D-alanine transaminase: AWC35_20870, AWC35_21325.
* L-Hydroxylysine => 5-Phosphooxy-L-lysine. GTP + L-Hydroxylysine <=> GDP + 5-Phosphooxy-L-lysine (R03378, EC 2.7.1.81). Catalysed by hydroxylysine kinase: AWC35_06825.
* 4-Trimethylammoniobutanal => 4-Trimethylammoniobutanoate. 4-Trimethylammoniobutanal + NAD+ + H2O <=> 4-Trimethylammoniobutanoate + NADH + H+ (R03283, EC 1.2.1.3). Catalysed by aldehyde dehydrogenase (NAD+): AWC35_03900, AWC35_08235.

The pathway described above: Lysine degradation - Gibbsiella quercinecans
KEGG pathway gqu00310
Class: Metabolism > Amino acid metabolism
